Polypeptide chain elongation in Paraburkholderia largidicola

Class: Protein biosynthesis. Proteins placed by automatic annotation (unreviewed entries).

Other members. Genes: efp (PPGU16_09240, A0A7I8BGW9)
